D-allose degradation in Ewingella americana ATCC 33852

Class: Carbohydrate degradation. Proteins placed by automatic annotation (unreviewed entries).

Member. Genes: alsE (GEAM_3027, A0A085G675)
  D-allulose 6-phosphate = keto-D-fructose 6-phosphate [RHEA:28426]
